# Thiamine metabolism - Arcanobacterium pinnipediorum
KEGG pathway apii00730
Organism: Arcanobacterium pinnipediorum (Prokaryotes > Bacteria > Actinomycetota > Arcanobacterium)
The steps and any description are KEGG's general ones. This genome's genes are matched to them by orthology.
Class: Metabolism > Metabolism of cofactors and vitamins

## Reactions
Thiamin monophosphate => Thiamine. Thiamin monophosphate + H2O <=> Thiamine + Orthophosphate (R02135, EC 3.1.3.100). Catalysed by ribosome biogenesis GTPase / thiamine phosphate phosphatase: rsgA (NG665_01405).
Thiamin diphosphate => Thiamin monophosphate. Thiamin diphosphate + H2O <=> Thiamin monophosphate + Orthophosphate (R00615, EC 3.6.1.-). Catalysed by ribosome biogenesis GTPase / thiamine phosphate phosphatase: rsgA.
Thiamin diphosphate => Thiamin triphosphate. Thiamin diphosphate + ADP <=> Thiamin triphosphate + AMP (R11319, EC 2.7.4.3). Catalysed by adenylate kinase: NG665_06690.
D-Glyceraldehyde 3-phosphate + Pyruvate => 1-Deoxy-D-xylulose 5-phosphate. Pyruvate + D-Glyceraldehyde 3-phosphate <=> 1-Deoxy-D-xylulose 5-phosphate + CO2 (R05636, EC 2.2.1.7). Catalysed by 1-deoxy-D-xylulose-5-phosphate synthase: dxs (NG665_03995).
